Clusters of the STRING functional association network
Organism: Gloeobacter violaceus PCC 7421

Mixed, incl. Heme catabolic process, and Tetratricopeptide repeat: gll2743, gll2744, gll2745, gsl3942, gll3943
Mixed, incl. Peptidase M15B, and CopG-like ribbon-helix-helix domain: gsr0697, glr0698, gll1685, glr1687, gll3945, gll3946
Mixed, incl. Lipoic acid metabolism, and Magnesium ion transport: gll1021, gll1022, gll1023, gll1024, gll1026, gll1029, gll3292, gll3293, glr3295, gsr3296, gll3526, gll4414
Lipoic acid metabolism, and Crp-like helix-turn-helix domain: gll1029, gll3292, gll3293, glr3295, gsr3296, gll3526, gll4414
Mixed, incl. Magnesium ion transport, and Domain of unknown function DUF262: gll1021, gll1022, gll1023, gll1024, gll1026
Mixed, incl. Queuosine metabolic process, and Cell wall: glr0802, gll1464, gsr1466, glr1604, glr1607, gll1862, gll2594, gll2595, gll2596, glr2597, gll2861, glr2863, gll3035, gll3036, gll3037, gsl3580, gll3582, glr3583, glr3584, glr3585, gsr3586, glr3587, glr3588, glr3589, gll3593, gll4036, gsl4037, gll4038, glr4041, gsr4042, glr4363, glr4364, glr4365
Mixed, incl. Queuosine metabolic process, and PUA domain superfamily: glr0802, gll1464, gsr1466, gll3035, gll3036, gll3037, gsl3580, gll3582, glr3583, glr3584, glr3585, gsr3586, glr3587, glr3588, glr3589, gll3593, gll4036, gsl4037, gll4038, glr4041, gsr4042, glr4363, glr4364, glr4365
Mixed, incl. Queuosine metabolic process, and Alpha amylase, C-terminal all-beta domain: glr0802, gll1464, gll3035, gll3036, gll3037, gsl3580, gll3582, glr3583, glr3584, glr3585, gsr3586, glr3587, glr3588, glr3589, gll3593
Mixed, incl. Alpha amylase, C-terminal all-beta domain, and Glycosyltransferase RgtA/B/C/D-like: gll3582, glr3583, glr3584, glr3585, gsr3586, glr3588, glr3589
Queuosine biosynthesis: glr0802, gll1464, gll3035, gll3036, gll3037, glr3587, gll3593
Mixed, incl. PUA domain superfamily, and DNA methylase, N-6 adenine-specific, conserved site: gll4036, gsl4037, gll4038, glr4041, gsr4042, glr4363, glr4364, glr4365
Mixed, incl. Hormone metabolic process, and MerR-type HTH domain: glr1604, glr1607, gll1862, gll2861, glr2863
Mixed, incl. Quorum sensing, and ATP-binding cassette (ABC) transporter complex: gll0139, gll0501, glr0790, glr0791, glr0807, glr0808, gll0948, glr1238, glr1290, gll1693, glr1694, glr1730, glr1871, glr2141, glr2280, glr2353, gll2479, glr2480, glr2691, gll2730, gll2731, gll2783, gll2786, glr2787, glr2898, glr3199, gll3202, gsl3203, glr3204, glr3205, gll3309, gll3310, glr3311, glr3312, glr3313, gll4122, gll4123, gll4124, gll4125, gll4126, gll4127, glr4141, gll4275, gll4345, gll4346, gll4347, glr4348, glr4349
Mixed, incl. Amino acid transport, and ABC-type carbohydrate transporter activity: gll0139, gll0501, glr0790, glr0791, glr0807, glr0808, glr1238, glr1290, glr1730, glr1871, glr2280, glr2353, gll2479, glr2480, glr2691, gll2730, gll2731, gll2783, gll2786, glr2787, glr2898, glr3199, glr4141, gll4275, gll4345, gll4346, gll4347, glr4348, glr4349
Mixed, incl. ABC-type carbohydrate transporter activity, and pfkB family carbohydrate kinase: gll0501, glr0790, glr0791, glr0807, glr0808, glr1290, glr1730, glr1871, gll2479, glr2480, glr3199, glr4141, gll4275, gll4345, gll4346, gll4347, glr4348, glr4349
Mixed, incl. ABC-type carbohydrate transporter activity, and pfkB family carbohydrate kinase: gll0501, glr0790, glr0791, glr0807, glr0808, glr1290, glr1730, glr1871, gll2479, glr2480, glr3199, glr4141, gll4275
Mixed, incl. pfkB family carbohydrate kinase, and Periplasmic binding protein-like I: gll0501, glr0790, glr0791, glr0807, glr0808, glr1730
Mixed, incl. Solute-binding family 1, conserved site, and ABC-type carbohydrate transporter activity: glr1290, glr1871, glr3199, glr4141, gll4275
Protein folding, and Protein catabolic process: gll0152, gll0372, gsl0746, groEL, groES, dnaK, gll1844, gll1845, ftsH, gll2068, gsl2238, gll2271, hsp33, clpC, ftsH-2, gll2588, glr2703, groES-2, groEL-2, glr2966, dnaJ, ftsH-3, dnaJ-2, clpB, clpP, clpP2, gll3802, gll3803, gsl3804, ycf35-2, ycf46-2, glr3807, grpE, clpX, gll4249, dnaK-2, dnaJ-3
Mixed, incl. Oxidoreductase family, NAD-binding Rossmann fold, and Glutathione S-transferase, C-terminal domain: gll4345, gll4346, gll4347, glr4348, glr4349
Protein folding, and Protein catabolic process: gll0152, gll0372, gsl0746, groEL, groES, dnaK, gll1844, gll1845, ftsH, gll2068, gsl2238, gll2271, hsp33, clpC, ftsH-2, gll2588, glr2703, groES-2, groEL-2, glr2966, dnaJ, ftsH-3, dnaJ-2, clpB, clpP, clpP2, grpE, clpX, gll4249, dnaK-2, dnaJ-3
Mixed, incl. Amino acid transport, and Bacterial periplasmic substrate-binding proteins: gll0139, glr1238, glr2280, glr2353, glr2691, gll2730, gll2731, gll2783, gll2786, glr2787, glr2898
Amino acid transport: glr1238, glr2280, glr2353, glr2691, glr2898
Protein folding, and Protein catabolic process: gll0152, gll0372, gsl0746, groEL, groES, dnaK, ftsH, gll2068, gsl2238, gll2271, clpC, gll2588, glr2703, groES-2, groEL-2, glr2966, dnaJ, dnaJ-2, clpB, clpP, clpP2, grpE, clpX, gll4249, dnaK-2, dnaJ-3
Protein folding, and Clp, repeat (R) domain: gll0152, gll0372, groEL, groES, dnaK, gll2271, gll2588, glr2703, groES-2, groEL-2, glr2966, dnaJ, dnaJ-2, grpE, gll4249, dnaK-2, dnaJ-3
Mixed, incl. beta-Lactam resistance, and ABC transporter, TroCD-like: gll0948, gll1693, glr1694, glr2141, glr3204, gll3309, gll3310, glr3311, glr3312, glr3313, gll4122, gll4123, gll4124, gll4125, gll4126, gll4127
beta-Lactam resistance: gll4122, gll4123, gll4124, gll4125, gll4126
FecCD transport family, and Adhesin B: gll3309, gll3310, glr3311, glr3312, glr3313
ATP-dependent protein folding chaperone, and Stress response: groEL, groES, dnaK, gll2271, groES-2, groEL-2, dnaJ-2, grpE, dnaK-2, dnaJ-3
Mixed, incl. Glycosidase, and Amino sugar metabolic process: glr0080, gll0197, gll0417, gll0934, glr1535, glr2613, glr2614, gll3226, gll3227, gsr3228, glr3229, glr3230, gsl3302, glr3303, glr3304, glr3305, glr3306, glr4012, gll4250, gll4251
Mixed, incl. Galactose mutarotase-like domain superfamily, and Amino sugar catabolic process: glr0080, gll0197, gll0417, gll0934, glr1535, glr2613, glr2614, gll3226, gll3227, gsr3228, glr3229, glr3230, glr4012, gll4250, gll4251
Mixed, incl. Galactose mutarotase-like domain superfamily, and Amino sugar catabolic process: glr0080, gll0197, gll0417, gll0934, glr1535, glr2613, glr2614, glr4012, gll4250, gll4251
Amino sugar catabolic process, and Other glycan degradation: glr0080, gll0934, glr2613, glr2614, glr4012
Chaperone: groEL, groES, grpE, dnaK-2, dnaJ-3
Galactose mutarotase-like, and Cell killing: gll0197, gll0417, glr1535, gll4250, gll4251
Mixed, incl. Glycosyl hydrolase family 1, and Polyketide metabolic process: gll3226, gll3227, gsr3228, glr3229, glr3230
Mixed, incl. Glycoside hydrolase, family 3, N-terminal, and Ferric-uptake regulator: gsl3302, glr3303, glr3304, glr3305, glr3306
Mixed, incl. Phosphate ion transport, and Thiamine metabolism: glr0001, glr0002, glr0003, glr0004, glr0005, glr0006, glr0007, glr0008, glr0009, glr0010, glr0011, glr0012, glr0013, glr0014, glr0015, glr0016, glr0017, gll0100, gll0101, pdxJ, gsr0105, ycf40, thiE, glr0445, glr0446, glr0447, glr0448, gll0565, gll0566, gll0567, glr0568, gsr0877, glr0966, glr0970, glr1073, thiC, gll1433, gsl1434, gll1435, gll1436, gll1437, glr1511, thiG, gll2034, gll2137, glr3298, gll3429, glr3446, gll3953, gll4003, gll4004, gsl4005, ycf23, glr4007, glr4197, glr4268, glr4269
Phosphate ion transport, and HTH ArsR-type DNA-binding domain: glr0001, glr0002, glr0003, glr0004, glr0005, glr0006, glr0007, glr0008, glr0009, glr0010, glr0011, glr0012, glr0013, glr0014, glr0015, glr0016, glr0017, glr0445, glr0446, glr0447, glr0448, gsr0877, glr1073, gll1433, gsl1434, gll1435, gll1436, gll1437, gll2034, gll3429, gll3953, glr4197
Mixed, incl. HTH ArsR-type DNA-binding domain, and Ion channel: glr0001, glr0002, glr0003, glr0004, glr0005, glr0006, glr0007, gsr0877, glr1073, gll1433, gsl1434, gll1435, gll1436, gll1437, gll3429, gll3953, glr4197
